Organism: Micromonospora acroterricola. Proteins placed by automatic annotation (unreviewed entries).

Other members. Genes: DKT68_07040 (A0A317D8U4)

Pathway: pectin degradation (glycan metabolism) in Micromonospora acroterricola.
